MapMan bin: Lipid metabolism > fatty acid metabolism > citrate shuttle > cytosolic NAD-dependent malate dehydrogenase
Species: Physcomitrium patens
Database: MapMan bin assignment (MapMan store resource 542)
Identifier: 5.1.1.3
Parent bin: Lipid metabolism > fatty acid metabolism > citrate shuttle

Genes assigned to this bin (1):
- pp3c21_10840v3.1
